Organism: Schrenkiella parvula
Source: MapMan bin assignment (PLAZA 5.0)

Genes assigned to this bin (1):
- Sp5g14500

MapMan bin: Coenzyme metabolism > FMN/FAD biosynthesis > pyrimidine reductase (PyrR)
Identifier: 7.10.5
Parent bin: Coenzyme metabolism > FMN/FAD biosynthesis
